Organism: Saccharothrix ecbatanensis. Proteins placed by automatic annotation (unreviewed entries).

Other members. Genes: F4560_002449 (A0A7W9HII7), F4560_002980 (A0A7W9HJ17), F4560_003383 (A0A7W9HK63)

Pathway: vancomycin biosynthesis (antibiotic biosynthesis) in Saccharothrix ecbatanensis.
